Glutamate metabolism in Prauserella rugosa NRRL B 2295
Subsystem of EMBL GEMs Prauserella rugosa NRRL B 2295, a genome-scale metabolic model of Prauserella rugosa NRRL B 2295. It holds 3 reactions and 5 genes.
The model file names no subsystems; reactions are grouped by the subsystem or pathway that their identifiers have in BiGG, VMH, KEGG or MetaCyc, so a group may be only a fragment of its pathway.

- L-Glutamate + H2O + NAD+ → 2-Oxoglutarate + H+ + NADH + Ammonium in the cytosol. Glutamate dehydrogenase  NAD (EC 1.4.1.4), encoded by WP_030532396.1 or WP_030532572.1.
- L-Glutamate + H2O + NADP+ ⇌ 2-Oxoglutarate + H+ + NADPH + Ammonium in the cytosol. Glutamate dehydrogenase (NADP) (EC 1.4.1.4), encoded by WP_030529972.1.
- 2-Oxoglutarate + L-Glutamine + H+ + NADPH → 2 L-Glutamate + NADP+ in the cytosol. Glutamate synthase (NADPH) (EC 1.4.1.13), encoded by WP_030531345.1 and WP_030531346.1.